Organism: Rattus norvegicus (translated from human by orthology)
Evidence: text mining, prediction, high-throughput screens or automatic expansion of pathway diagrams; not curated as such by hand

Text-mined or predicted regulation:
- Prkdc acts on [this gene product] [NetworKIN; PMID 17570479]
- Prkg1 acts on [this gene product] [NetworKIN; PMID 17570479]
- Rps6ka3 acts on [this gene product] [NetworKIN; PMID 17570479]
- Transcription factors without a cited paper, each regulates transcription of [this gene product]: A0A8I5ZMQ8, Egr1, Foxa1, Prdm14, Tfap2c, Zfp263 [PAZAR, DoRothEA confidence D]; Ep300 [ENCODE-distal]

Target: Cacna1s
Identifier: M0RCE9